Pyruvate metabolism in Burkholderia mallei ATCC 23344
Subsystem of EMBL GEMs Burkholderia mallei ATCC 23344, a genome-scale metabolic model of Burkholderia mallei ATCC 23344. It holds 10 reactions and 11 genes.
The model file names no subsystems; reactions are grouped by the subsystem or pathway that their identifiers have in BiGG, VMH, KEGG or MetaCyc, so a group may be only a fragment of its pathway.

- Acetate + ATP <=> Acetyl phosphate + ADP in the cytosol. Acetate kinase (EC 2.7.2.15), encoded by YP_103516.1 or YP_104958.1.
- Acetyl-CoA + Phosphate <=> Acetyl phosphate + CoA in the cytosol. Phosphotransacetylase (EC 2.3.1.8), encoded by YP_104959.1.
- Acetate + ATP + CoA => Acetyl-CoA + AMP + Diphosphate in the cytosol. Acetyl-CoA synthetase (EC 6.2.1.1), encoded by YP_106348.1.
- Acetate + Succinyl-CoA <=> Acetyl-CoA + Succinate in the cytosol. Succinyl-CoA:acetate CoA transferase (EC 2.8.3.18), encoded by YP_106322.1.
- Acetol + H+ + NADPH => (S)-Propane-1,2-diol + NADP+ in the cytosol. Aldose reductase (acetol), no gene assigned.
- Reduced glutathione + D-Lactaldehyde + NAD+ <=> H+ + (R)-S-Lactoylglutathione + NADH in the cytosol. D-Lactaldehyde NAD+ oxidoreductase (glutathione-formylating), encoded by YP_102144.1 or YP_105447.1.
- D-Lactate + NAD+ <=> H+ + NADH + Pyruvate in the cytosol. D-lactate dehydrogenase (EC 1.1.1.28), encoded by YP_103630.1.
- H+ + Oxaloacetate => CO2 + Pyruvate in the cytosol. Oxaloacetate decarboxylase (EC 4.1.1.3), encoded by YP_103992.1.
- Acetaldehyde + H+ + NADH => Ethanol + NAD+ in the cytosol. Alcohol dehydrogenase  reverse rxn  acetaldehyde   ethanol (EC 1.1.1.71), encoded by YP_102633.1 or YP_104970.1.
- Ethanol + NAD+ <=> Acetaldehyde + H+ + NADH in the cytosol. Alcohol dehydrogenase (ethanol) (EC 1.1.1.71), encoded by YP_102144.1 or YP_102633.1 or YP_104970.1.